Protein modification > phosphorylation > protein serine/threonine phosphatase superfamily > PPP Fe-Zn-dependent phosphatase families
Durio zibethinus, MapMan bin assignment (PLAZA 5.0)

Identifier: 18.4.25.1
Parent bin: Protein modification > phosphorylation > protein serine/threonine phosphatase superfamily
Child terms with annotated genes: Protein modification > phosphorylation > protein serine/threonine phosphatase superfamily > PPP Fe-Zn-dependent phosphatase families > PP1-class phosphatase (16); Protein modification > phosphorylation > protein serine/threonine phosphatase superfamily > PPP Fe-Zn-dependent phosphatase families > PP2A-class  phosphatase complexes (38); Protein modification > phosphorylation > protein serine/threonine phosphatase superfamily > PPP Fe-Zn-dependent phosphatase families > PP4-class phosphatase complex (7); Protein modification > phosphorylation > protein serine/threonine phosphatase superfamily > PPP Fe-Zn-dependent phosphatase families > PP5-class phosphatase (2); Protein modification > phosphorylation > protein serine/threonine phosphatase superfamily > PPP Fe-Zn-dependent phosphatase families > PP6-class phosphatase (4); Protein modification > phosphorylation > protein serine/threonine phosphatase superfamily > PPP Fe-Zn-dependent phosphatase families > PP7-class phosphatase (1); Protein modification > phosphorylation > protein serine/threonine phosphatase superfamily > PPP Fe-Zn-dependent phosphatase families > PPKL-class phosphatase (BSU/BSL) (5); Protein modification > phosphorylation > protein serine/threonine phosphatase superfamily > PPP Fe-Zn-dependent phosphatase families > Shewanella-like phosphatase (SLP) (2)

Protein modification > phosphorylation > protein serine/threonine phosphatase superfamily > PPP Fe-Zn-dependent phosphatase families > PP1-class phosphatase (16):
- Duzib168G1715
- Duzib128G1017
- Duzib151G0949
- Duzib177G0540
- Duzib114G0723
- Duzib268G1428
- Duzib052G0603
- Duzib170G1015
- Duzib212G0929
- Duzib068G0554
- Duzib128G1486
- Duzib106G1973
- Duzib205G0536
- Duzib168G1321
- Duzib128G1551
- Duzib106G0307

Protein modification > phosphorylation > protein serine/threonine phosphatase superfamily > PPP Fe-Zn-dependent phosphatase families > PP2A-class  phosphatase complexes (38):
- Duzib052G0124
- Duzib068G0381
- Duzib084G1109
- Duzib084G1403
- Duzib093G1207
- Duzib106G1133
- Duzib106G2032
- Duzib128G1307
- Duzib128G1552
- Duzib133G0365
- Duzib133G0859
- Duzib138G0430
- Duzib138G0495
- Duzib150G0593
- Duzib150G0685
- Duzib150G1267
- Duzib151G0164
- Duzib151G0997
- Duzib160G0282
- Duzib168G0897
- Duzib168G1656
- Duzib177G0480
- Duzib177G0707
- Duzib187G0150
- Duzib187G0273
- Duzib187G1126
- Duzib192G0833
- Duzib205G0830
- Duzib205G1693
- Duzib211G0674
- Duzib235G0228
- Duzib248G0086
- Duzib248G0814
- Duzib251G0559
- Duzib251G0608
- Duzib264G0718
- Duzib268G0057
- Duzib268G0304

Protein modification > phosphorylation > protein serine/threonine phosphatase superfamily > PPP Fe-Zn-dependent phosphatase families > PP4-class phosphatase complex (7):
- Duzib213G0191
- Duzib211G0044
- Duzib268G1241
- Duzib212G0980
- Duzib052G0636
- Duzib151G0543
- Duzib170G0564

Protein modification > phosphorylation > protein serine/threonine phosphatase superfamily > PPP Fe-Zn-dependent phosphatase families > PP5-class phosphatase (2):
- Duzib187G1471
- Duzib264G0129

Protein modification > phosphorylation > protein serine/threonine phosphatase superfamily > PPP Fe-Zn-dependent phosphatase families > PP6-class phosphatase (4):
Duzib052G0828, Duzib132G0395, Duzib051G0002, Duzib248G0005

Protein modification > phosphorylation > protein serine/threonine phosphatase superfamily > PPP Fe-Zn-dependent phosphatase families > PP7-class phosphatase (1):
Duzib147G0660

Protein modification > phosphorylation > protein serine/threonine phosphatase superfamily > PPP Fe-Zn-dependent phosphatase families > PPKL-class phosphatase (BSU/BSL) (5):
- Duzib138G0450
- Duzib150G1076
- Duzib168G1901
- Duzib170G0068
- Duzib211G0025

Protein modification > phosphorylation > protein serine/threonine phosphatase superfamily > PPP Fe-Zn-dependent phosphatase families > Shewanella-like phosphatase (SLP) (2):
- Duzib168G1120
- Duzib212G0374
